FAD biosynthesis in Vreelandella songnenensis

Class: Cofactor biosynthesis. Proteins placed by automatic annotation (unreviewed entries).

Sub-pathway: FAD from FMN
Step 1 of 1: FAD synthase (EC 2.7.7.2); riboflavin kinase (EC 2.7.1.26). Genes: B0H98_106178 (A0A2T0V265)
  FMN + ATP + H(+) = FAD + diphosphate [RHEA:17237]
  riboflavin + ATP = FMN + ADP + H(+) [RHEA:14357]
